A KEGG organism pathway
Organism: Amycolatopsis mongoliensis (Prokaryotes > Bacteria > Actinomycetota > Amycolatopsis)
The steps and any description are KEGG's general ones. This genome's genes are matched to them by orthology.

Reactions
  D-Glucose 1-phosphate => dTDP-glucose. dTTP + D-Glucose 1-phosphate <=> Diphosphate + dTDP-glucose (R02328, EC 2.7.7.24). Catalysed by glucose-1-phosphate thymidylyltransferase: rfbA (QRX60_08320), rfbA (QRX60_49130).
  dTDP-glucose => dTDP-4-oxo-6-deoxy-D-glucose. dTDP-glucose <=> dTDP-4-oxo-6-deoxy-D-glucose + H2O (R06513, EC 4.2.1.46). Catalysed by dTDP-glucose 4,6-dehydratase: rfbB (QRX60_06260), rfbB (QRX60_49135).

This pathway is Acarbose and validamycin biosynthesis - Amycolatopsis mongoliensis.
KEGG pathway amog00525
Class: Metabolism > Biosynthesis of other secondary metabolites
